Taurine Metabolism (SMP0382201)

Organism: Veillonella atypica ACS-049-V-Sch6
Category: Metabolite Pathway / Metabolic
Propagated by homology from SMP0000797

Description:
Taurine enters into the cytoplasm through a taurine ATP-binding cassette (ABC) transporters. Once inside, the enzyme taurine dioxygenase encourages the interaction between taurine, oxoglutaric acid and oxygen resulting in the release of succinic acid, sulfite, aminoacetaldehyde, and carbon dioxide.

Compounds and other labels in the diagram:
Aminoacetaldehyde; Oxoglutaric acid; Protein; Succinic acid; Sulfite; Taurine